Oxidative phosphorylation in Egibacter rhizosphaerae

Class: Energy metabolism. Proteins placed by automatic annotation (unreviewed entries).

Member: cytochrome-c oxidase (EC 7.1.1.9). Genes: ctaD (ER308_01545, A0A411YAX1), ctaD (ER308_01025, A0A411YKV4)
  4 Fe(II)-[cytochrome c] + O2 + 8 H(+)(in) = 4 Fe(III)-[cytochrome c] + 2 H2O + 4 H(+)(out) [RHEA:11436]
